MapMan bin: Protein translocation > nucleus > nucleocytoplasmic transport > nuclear pore complex (NPC) > nuclear basket
Species: Coffea canephora
Database: MapMan bin assignment (PLAZA 5.0)
Identifier: 23.5.1.1.5
Parent bin: Protein translocation > nucleus > nucleocytoplasmic transport > nuclear pore complex (NPC)
Child terms with annotated genes: Protein translocation > nucleus > nucleocytoplasmic transport > nuclear pore complex (NPC) > nuclear basket > nucleoporin (NUP50) (1); Protein translocation > nucleus > nucleocytoplasmic transport > nuclear pore complex (NPC) > nuclear basket > nucleoporin (NUA) (1); Protein translocation > nucleus > nucleocytoplasmic transport > nuclear pore complex (NPC) > nuclear basket > nucleoporin (NUP1/NUP136) (1)

Protein translocation > nucleus > nucleocytoplasmic transport > nuclear pore complex (NPC) > nuclear basket > nucleoporin (NUP50) (1):
Cc04_g03530

Protein translocation > nucleus > nucleocytoplasmic transport > nuclear pore complex (NPC) > nuclear basket > nucleoporin (NUA) (1):
- Cc00_g09120

Protein translocation > nucleus > nucleocytoplasmic transport > nuclear pore complex (NPC) > nuclear basket > nucleoporin (NUP1/NUP136) (1):
- Cc02_g09260
